One subsystem of EMBL GEMs Caldithrix abyssi DSM 13497 LF13, a genome-scale metabolic model of Caldithrix abyssi DSM 13497 LF13: 3 reactions and 5 genes.
The model file names no subsystems; reactions are grouped by the subsystem or pathway that their identifiers have in BiGG, VMH, KEGG or MetaCyc, so a group may be only a fragment of its pathway.

1. Acyl-CoA dehydrogenase (butanoyl-CoA), EC 1.3.99.2
   Crotonoyl-CoA + H+ + NADH → Butanoyl-CoA + NAD+  (cytosol)
   Genes: WP_006926595.1 or WP_044281986.1

2. Acyl-CoA dehydrogenase (hexanoyl-CoA), EC 1.3.1.44
   H+ + Trans-Hex-2-enoyl-CoA + NADH → Hexanoyl-CoA (n-C6:0CoA) + NAD+  (cytosol)
   Genes: WP_006926595.1 or WP_044281986.1

3. Fatty acid  CoA ligase  tetradecanoate
   ATP + CoA + Tetradecanoate (n-C14:0) → AMP + Diphosphate + Tetradecanoyl-CoA (n-C14:0CoA)  (cytosol)
   Genes: WP_006926695.1 or WP_006927697.1 or WP_081475037.1

Genes: WP_006926595.1, WP_044281986.1, WP_006926695.1, WP_006927697.1, WP_081475037.1

Subsystem: Fatty Acid Degradation